Organism: Colletotrichum fructicola Nara gc5. Proteins placed by automatic annotation (unreviewed entries).

Sub-pathway: L-homocysteine from S-adenosyl-L-homocysteine
Step 1 of 1: adenosylhomocysteinase (EC 3.13.2.1). Genes: SAH1 (CGGC5_v016568, A0A7J6ID25)
  S-adenosyl-L-homocysteine + H2O = L-homocysteine + adenosine [RHEA:21708]

Pathway: L-homocysteine biosynthesis (amino-acid biosynthesis) in Colletotrichum fructicola Nara gc5.
